Galactose metabolism in Moritella yayanosii

Class: Carbohydrate metabolism. Proteins placed by automatic annotation (unreviewed entries).

Member: UDP-glucose 4-epimerase (EC 5.1.3.2). Genes: galE (MORIYA_3689, A0A330LVU7), galE (MORIYA_3693, A0A330M169)
  UDP-alpha-D-glucose = UDP-alpha-D-galactose [RHEA:22168]
